3-deoxy-D-manno-octulosonate biosynthesis in Pedobacter steynii

Class: Carbohydrate biosynthesis. Proteins placed by automatic annotation (unreviewed entries).

Sub-pathway: 3-deoxy-D-manno-octulosonate from D-ribulose 5-phosphate
Step 2 of 3: 3-deoxy-8-phosphooctulonate synthase (EC 2.5.1.55). Genes: BFS30_25890 (A0A1D7QNP5), SAMN05421820_101651 (A0A1G9KQX0)
  D-arabinose 5-phosphate + phosphoenolpyruvate + H2O = 3-deoxy-alpha-D-manno-2-octulosonate-8-phosphate + phosphate [RHEA:14053]
